Organism: Rhizopus azygosporus. Proteins placed by automatic annotation (unreviewed entries).

Sub-pathway: UMP from uridine
Step 1 of 1: uridine/cytidine kinase (EC 2.7.1.48). Genes: CU097_007551 (A0A367J9E2), CU097_012859 (A0A367JSP1)
  uridine + ATP = UMP + ADP + H(+) [RHEA:16825]
  cytidine + ATP = CMP + ADP + H(+) [RHEA:24674]

Not placed at a step:
Other members. Genes: CU097_002739 (A0A367KBM4)

Pathway: UMP biosynthesis via salvage pathway (pyrimidine metabolism) in Rhizopus azygosporus.
